Nucleotides in Acinetobacter boissieri ANC 4422
Subsystem of EMBL GEMs Acinetobacter boissieri ANC 4422, a genome-scale metabolic model of Acinetobacter boissieri ANC 4422. It holds 3 reactions and 3 genes.
The model file names no subsystems; reactions are grouped by the subsystem or pathway that their identifiers have in BiGG, VMH, KEGG or MetaCyc, so a group may be only a fragment of its pathway.

1. Adenylate kinase (CPK1)
   CMP + CTP <=> 2 CDP  (cytosol)
   Genes: WP_092746725.1

2. Adenylate kinase (CYTK2_1)
   CTP + DCMP <=> CDP + DCDP  (cytosol)
   Genes: WP_092746725.1

3. Sulfate adenylyltransferase (SADT), EC 2.7.7.4
   ATP + H+ + Sulfate => Adenosine 5'-phosphosulfate + Diphosphate  (cytosol)
   Genes: WP_092747025.1 and WP_092747026.1